Gluconeogenesis in Williamsia sterculiae

Class: Carbohydrate biosynthesis. Proteins placed by automatic annotation (unreviewed entries).

Member: phosphoenolpyruvate carboxykinase (GTP) (EC 4.1.1.32). Genes: pckG (SAMN05445060_0055, A0A1N7CDF8)
  oxaloacetate + GTP = phosphoenolpyruvate + GDP + CO2 [RHEA:10388]
Member: fructose-bisphosphatase (EC 3.1.3.11). Genes: SAMN05445060_0879 (A0A1N7DSN8)
  beta-D-fructose 1,6-bisphosphate + H2O = beta-D-fructose 6-phosphate + phosphate [RHEA:11064]
Member: glucose-6-phosphate isomerase (EC 5.3.1.9). Genes: pgi (SAMN05445060_0647, A0A1N7DHZ7)
  alpha-D-glucose 6-phosphate = beta-D-fructose 6-phosphate [RHEA:11816]
Member: triose-phosphate isomerase (EC 5.3.1.1). Genes: tpiA (SAMN05445060_1360, A0A1N7EJ01)
  D-glyceraldehyde 3-phosphate = dihydroxyacetone phosphate [RHEA:18585]
